Glutamate degradation

Organism: Oryza australiensis
Source: Plant Reactome R-OAU-1119458; GO: GABA shunt (GO:0006540)

Inferred computationally, by protein orthology, from the curated rice pathway; names of forms and residue numbers follow that pathway's proteins.

Parent pathway: Amino acid catabolism

Steps in order:

1. Formation of GABA
Equation: L-Glu -> CO2 + GABA
Compartment: cytosol
Catalyst: Homologues of Glutamate decarboxylase, glutamate decarboxylase activity (EC 4.1.1.15)
Where:
  L-Glu = L-glutamate(1-)
  GABA = gamma-aminobutyric acid zwitterion
  Homologues of Glutamate decarboxylase = any of AuLcomp2374_c0_seq1, AuLcomp2375_c0_seq1
Next: step 2

2. Formation of succinic semialdehyde
Equation: GABA + PYR -> L-Ala + SUCCSA
Compartment: mitochondrial matrix
Catalyst: Homologues of GABA-T1 [mitochondrion], 4-aminobutyrate:pyruvate transaminase activity (EC 2.6.1.96)
Where:
  PYR = pyruvate
  L-Ala = L-alanine zwitterion
  SUCCSA = 4-oxobutanoate
  Homologues of GABA-T1 = any of AuLcomp25254_c0_seq2, AuLcomp25251_c0_seq3, AuLcomp25251_c0_seq1, AuLcomp25254_c0_seq1, AuLcomp25251_c0_seq2
Next: step 3

3. Formation of succinate
Equation: H2O + NAD+ [mitochondrial matrix] + SUCCSA [mitochondrial matrix] -> SUCCA [mitochondrial matrix] + NADH [mitochondrial matrix]
Catalyst: Homologues of Succinate-semialdehyde dehydrogenase [mitochondrion], succinate-semialdehyde dehydrogenase (NAD+) activity (EC 1.2.1.24)
Where:
  SUCCA = succinate(2-)
  Homologues of Succinate-semialdehyde dehydrogenase = any of AuLcomp48755_c0_seq1, AuLcomp48746_c0_seq1

Participating genes (9): AuLcomp2374_c0_seq1, AuLcomp2375_c0_seq1, AuLcomp25251_c0_seq1, AuLcomp25251_c0_seq2, AuLcomp25251_c0_seq3, AuLcomp25254_c0_seq1, AuLcomp25254_c0_seq2, AuLcomp48746_c0_seq1, AuLcomp48755_c0_seq1